A KEGG organism pathway
Organism: Oxalobacter formigenes (Prokaryotes > Bacteria > Betaproteobacteria > Oxalobacter)
The steps and any description are KEGG's general ones. This genome's genes are matched to them by orthology.

## Reactions
L-Leucine <=> 4-Methyl-2-oxopentanoate. L-Leucine + 2-Oxoglutarate <=> 4-Methyl-2-oxopentanoate + L-Glutamate (R01090, EC 2.6.1.42). Catalysed by branched-chain amino acid aminotransferase: ilvE (BRW83_0931).
Enzyme N6-(dihydrolipoyl)lysine => Enzyme N6-(lipoyl)lysine. Enzyme N6-(dihydrolipoyl)lysine + NAD+ <=> Enzyme N6-(lipoyl)lysine + NADH + H+ (R07618, EC 1.8.1.4). Catalysed by dihydrolipoyl dehydrogenase: lpdA (BRW83_0482), lpd (BRW83_1791).
(S)-Methylmalonate semialdehyde => Methylmalonate. (S)-Methylmalonate semialdehyde + NAD+ + H2O <=> Methylmalonate + NADH + H+ (R03869, EC 1.2.1.3). Catalysed by aldehyde dehydrogenase (NAD+): betB (BRW83_2234).
L-Valine <=> 3-Methyl-2-oxobutanoic acid. L-Valine + 2-Oxoglutarate <=> 3-Methyl-2-oxobutanoic acid + L-Glutamate (R01214, EC 2.6.1.42). Catalysed by branched-chain amino acid aminotransferase: ilvE.
L-Isoleucine <=> (S)-3-Methyl-2-oxopentanoic acid. L-Isoleucine + 2-Oxoglutarate <=> (S)-3-Methyl-2-oxopentanoic acid + L-Glutamate (R02199, EC 2.6.1.42). Catalysed by branched-chain amino acid aminotransferase: ilvE.
L-3-Aminoisobutanoate <=> (S)-Methylmalonate semialdehyde. L-3-Aminoisobutanoate + 2-Oxoglutarate <=> (S)-Methylmalonate semialdehyde + L-Glutamate (R04188, EC 2.6.1.22). Catalysed by 4-aminobutyrate aminotransferase / (S)-3-amino-2-methylpropionate transaminase / 5-aminovalerate transaminase: davT (BRW83_0694).

The pathway described above: Valine, leucine and isoleucine degradation - Oxalobacter formigenes
KEGG pathway ofo00280
Class: Metabolism > Amino acid metabolism
